L-kynurenine degradation in Brumicola nitratireducens FR1064

Class: Amino-acid degradation. Proteins placed by automatic annotation (unreviewed entries).

Sub-pathway: L-alanine and anthranilate from L-kynurenine
Step 1 of 1: kynureninase (EC 3.7.1.3). Genes: kynU (GNIT_2600, G4QI83)
  L-kynurenine + H2O = anthranilate + L-alanine + H(+) [RHEA:16813]
  3-hydroxy-L-kynurenine + H2O = 3-hydroxyanthranilate + L-alanine + H(+) [RHEA:25143]
